Organism: Halomonas shengliensis. Proteins placed by automatic annotation (unreviewed entries).

Member: carnitine 3-dehydrogenase (EC 1.1.1.108). Genes: SAMN04487957_102367 (A0A1H0F9U3)
  carnitine + NAD(+) = 3-dehydrocarnitine + NADH + H(+) [RHEA:19265]

Pathway: carnitine metabolism (amine and polyamine metabolism) in Halomonas shengliensis.
